AGORA2 Senegalimassilia anaerobia JC110: Valine, leucine, and isoleucine metabolism
Organism: Senegalimassilia anaerobia JC110
22 reactions and 13 genes.

- (R)-2,3-Dihydroxy-3-methylpentanoate + Nicotinamide adenine dinucleotide phosphate <=> (R)-3-Hydroxy-3-methyl-2-oxopentanoate + proton + Nicotinamide adenine dinucleotide phosphate - reduced in the cytosol. (R)-2,3-Dihydroxy-3-methylpentanoate:NADP+ oxidoreductase (EC 1.1.1.86), encoded by ilvC. MetaNetX MNXR83171.
- (S)-2-Aceto-2-hydroxybutanoate <=> (R)-3-Hydroxy-3-methyl-2-oxopentanoate in the cytosol. (S)-2-Aceto-2-hydroxybutanoate isomerase (EC 1.1.1.86, 5.4.99.3), encoded by ilvC. MetaNetX MNXR76597.
- 2 isobutyryl-CoA(4-) + O2 => 2 2-Methylprop-2-enoyl-CoA + 2 Water in the cytosol. acyl-CoA dehydrogenase (Isobutiryl-CoA) (EC 1.3.8.1), encoded by SFHG_RS04740 or SFHG_RS00020. MetaNetX MNXR428.
- (R)-2,3-Dihydroxy-3-methylbutanoate => 3-methyl-2-oxobutanoate + Water in the cytosol. dihydroxy-acid dehydratase (2,3-dihydroxy-3-methylbutanoate) (EC 4.2.1.9), encoded by ilvD. MetaNetX MNXR68691.
- 3-Carboxy-3-hydroxy-4-methylpentanoate + Coenzyme A + proton <=> 3-methyl-2-oxobutanoate + Acetyl-CoA + Water in the cytosol. 3-methyl-2-oxobutanoate synthase (EC 2.3.3.13, 4.1.3.12), encoded by SFHG_RS04805 or SFHG_RS07570. MetaNetX MNXR3135.
- 2-Oxoglutarate + L-valine <=> 3-methyl-2-oxobutanoate + L-glutamate in the cytosol. Valine Transaminase (EC 2.6.1.42, 2.6.1.6), encoded by SFHG_RS09935. KEGG R01214; MetaNetX MNXR96230.
- 2-Oxoglutarate + L-isoleucine <=> 3-methyl-2-oxopentanoate + L-glutamate in the cytosol. Isoleucine Transaminase (EC 2.6.1.42), encoded by SFHG_RS09935. Rhea 24804; KEGG R02199; MetaNetX MNXR96228.
- 3-methyl-2-oxopentanoate + Coenzyme A + Nicotinamide adenine dinucleotide => 2-methylbutanoyl-CoA(4-) + Carbon dioxide + Nicotinamide adenine dinucleotide - reduced in the cytosol. 2-oxoisovalerate dehydrogenase (acylating; 3-methyl-2-oxopentanoate) (EC 1.2.1.25), no gene assigned. MetaNetX MNXR79602.
- 2 2-methylbutanoyl-CoA(4-) + O2 => 2 2-methylcrotonoyl-CoA(4-) + 2 Water in the cytosol. (S)-2-methylbutanoyl-CoA:oxygen 2,3-oxidoreductase (EC 1.3.8.1), encoded by SFHG_RS04740 or SFHG_RS00020. MetaNetX MNXR79601.
- 2-Oxoglutarate + L-leucine <=> 4-methyl-2-oxopentanoate + L-glutamate in the cytosol. Leucine Transaminase (EC 2.6.1.42, 2.6.1.6, 2.6.1.67), encoded by SFHG_RS09935. Rhea 18324; KEGG R01090; MetaNetX MNXR96229.
- 4-methyl-2-oxopentanoate + Coenzyme A + Nicotinamide adenine dinucleotide <=> Carbon dioxide + Isovaleryl-CoA + Nicotinamide adenine dinucleotide - reduced in the cytosol. 2-oxoisovalerate dehydrogenase (acylating; 4-methyl-2-oxopentaoate) (EC 1.2.1.25), no gene assigned. MetaNetX MNXR3955.
- (R)-2,3-Dihydroxy-3-methylpentanoate => 3-methyl-2-oxopentanoate + Water in the cytosol. Dihydroxy-acid dehydratase (2,3-dihydroxy-3-methylpentanoate) (EC 4.2.1.9), encoded by ilvD. MetaNetX MNXR79704.
- 3-hydroxy-2-methylpropanoate + Nicotinamide adenine dinucleotide => 2-methyl-3-oxopropanoate + proton + Nicotinamide adenine dinucleotide - reduced in the cytosol. 3 hydroxyisobutyrate dehydrogenase (EC 1.1.1.31), encoded by SFHG_RS09115. MetaNetX MNXR2960.
- 3-Carboxy-2-hydroxy-4-methylpentanoate + Nicotinamide adenine dinucleotide <=> 3-Carboxy-4-methyl-2-oxopentanoate + proton + Nicotinamide adenine dinucleotide - reduced in the cytosol. 3-isopropylmalate dehydrogenase (EC 1.1.1.85), encoded by leuB. MetaNetX MNXR3132.
- 3-Carboxy-2-hydroxy-4-methylpentanoate <=> 2-Isopropylmaleate + Water in the cytosol. 3-isopropylmalate dehydratase (EC 4.2.1.33), encoded by leuD or leuC or (leuC and leuD). MetaNetX MNXR3134.
- 2-Isopropylmaleate + Water <=> 3-Carboxy-3-hydroxy-4-methylpentanoate in the cytosol. 2-isopropylmalate hydratase (EC 4.2.1.33), encoded by leuD or leuC or (leuD and leuC). MetaNetX MNXR3133.
- (R)-2,3-Dihydroxy-3-methylbutanoate + Nicotinamide adenine dinucleotide phosphate <=> (S)-2-Acetolactate + proton + Nicotinamide adenine dinucleotide phosphate - reduced in the cytosol. ketol-acid reductoisomerase (2,3-dihydroxy-3-methylbutanoate) (EC 1.1.1.86), encoded by ilvC. MetaNetX MNXR69294.
- (S)-2-Acetolactate + Thiamine diphosphate <=> Hydroxy ethyl Thiamin diphosphate + Pyruvate in the cytosol. 2-Acetolactate pyruvate-lyase (carboxylating) (EC 2.2.1.6), encoded by ilvN and ilvB. MetaNetX MNXR70454.
- 2-Oxobutanoate + Hydroxy ethyl Thiamin diphosphate <=> (S)-2-Aceto-2-hydroxybutanoate + Thiamine diphosphate in the cytosol. (S)-2-Aceto-2-hydroxybutanoate pyruvate-lyase (carboxylating) (EC 2.2.1.6), encoded by ilvN and ilvB. MetaNetX MNXR79679.
- proton + Pyruvate + Thiamine diphosphate => Carbon dioxide + Hydroxy ethyl Thiamin diphosphate in the cytosol. pyruvatethiamin diphosphate acetaldehydetransferase (EC 2.2.1.6), encoded by ilvB and ilvN. MetaNetX MNXR73600.
- (S)-2-Acetolactate <=> 2-Oxo-3-hydroxyisovalerate in the cytosol. (S)-2-Acetolactate isomerase (EC 5.4.99.3, 1.1.1.86), encoded by ilvC. MetaNetX MNXR74397.
- (R)-2,3-Dihydroxy-3-methylbutanoate + Nicotinamide adenine dinucleotide phosphate <=> 2-Oxo-3-hydroxyisovalerate + proton + Nicotinamide adenine dinucleotide phosphate - reduced in the cytosol. ketol-acid reductoisomerase (2,3-dihydroxy-3-methylbutanoate) (EC 1.1.1.86), encoded by ilvC. MetaNetX MNXR74267.

Genes: ilvC, SFHG_RS04805, SFHG_RS07570, ilvN, ilvB, SFHG_RS04740, SFHG_RS00020, ilvD, SFHG_RS09115, SFHG_RS09935, leuB, leuD, leuC